Carbohydrate-active enzymes of one genome, by CAZy family (locus or protein name [GenBank protein]).
Glycoside Hydrolases (GH) in 37 proteins; GlycosylTransferases (GT) in 29 proteins; Polysaccharide Lyases (PL) in 1 proteins; Carbohydrate Esterases (CE) in 2 proteins; Carbohydrate-Binding Modules (CBM) in 9 proteins

GH1 (4): L3X06_04335 (LacG) [UJX23868.1]; L3X06_00995 [UJX23256.1]; L3X06_09595 [UJX23006.1]; L3X06_06865 [UJX22476.1]
GH2 (1): L3X06_03790 (UidA) [UJX23765.1]
GH3 (4): L3X06_03825 [UJX23772.1]; L3X06_09900 [UJX24058.1]; L3X06_03830 [UJX23773.1]; L3X06_09910 [UJX23062.1]
GH4 (1): L3X06_09600 [UJX23007.1]
GH13 (4): L3X06_07175 [UJX22537.1]; L3X06_01180 (TreC) [UJX23290.1]; L3X06_09865 (fragment) [UJX23054.1]; L3X06_07180 (GtfA) [UJX22538.1]
GH20 (1): L3X06_08835 [UJX22860.1]
GH23 (2): L3X06_05140 [UJX22165.1]; L3X06_04835 [UJX23960.1]
GH25 (1): L3X06_02540 [UJX23527.1]
GH32 (2): L3X06_08395 [UJX22775.1]; L3X06_03000 [UJX23615.1]
GH35 (1): L3X06_02190 [UJX23462.1]
GH36 (2): L3X06_00945 [UJX23247.1]; L3X06_07200 [UJX22541.1]
GH73 (1): L3X06_03210 (fragment) [UJX23656.1]
GH77 (2): L3X06_09830 (MalQ) [UJX23047.1]; L3X06_01875 (MalQ) [UJX23414.1]
GH85+CBM32 (1): L3X06_08860 [UJX22864.1]
GH88 (1): L3X06_03535 [UJX23718.1]
GH92 (1): L3X06_08855 [UJX22863.1]
GH125 (1): L3X06_08850 [UJX22862.1]
GH136 (1): L3X06_01110 [UJX23277.1]
GH170 (2): L3X06_09590 [UJX24055.1]; L3X06_08900 [UJX22871.1]
GH185 (1): L3X06_01105 [UJX23276.1]
GT2 (9): L3X06_06375 [UJX22387.1]; L3X06_08705 [UJX22835.1]; L3X06_03260 [UJX23666.1]; L3X06_03225 [UJX23659.1]; L3X06_06380 [UJX22388.1]; L3X06_09895 [UJX23060.1]; L3X06_01615 (fragment) [UJX23375.1]; L3X06_03275 [UJX23669.1]; L3X06_04470 [UJX23893.1]
GT4 (6): L3X06_02850 [UJX23587.1]; L3X06_03220 [UJX23658.1]; L3X06_06400 [UJX22392.1]; L3X06_03270 [UJX23668.1]; L3X06_02845 [UJX23586.1]; L3X06_06395 [UJX22391.1]
GT5 (1): L3X06_04425 (GlgA) [UJX23884.1]
GT8 (1): L3X06_03255 [UJX23665.1]
GT28 (1): L3X06_02330 [UJX23487.1]
GT35 (2): L3X06_01880 (GlgP) [UJX23415.1]; L3X06_06655 (GlgP) [UJX22436.1]
GT51 (3): L3X06_00725 (Pbp1B) [UJX23205.1]; L3X06_01960 (Pbp1A) [UJX23431.1]; L3X06_09170 (Pbp2A) [UJX22924.1]
GT100 (1): L3X06_06360 [UJX22385.1]
GT119 (2): L3X06_02555 [UJX23530.1]; L3X06_06975 [UJX22498.1]
GTnc (3): L3X06_03265 [UJX23667.1]; L3X06_03285 [UJX23671.1]; L3X06_06390 [UJX22390.1]
PL12 (1): L3X06_03575 [UJX23723.1]
CE4 (1): L3X06_07570 [UJX22612.1]
CE9 (1): L3X06_03360 (NagA) [UJX23684.1]
CBM32 (1): L3X06_09710 [UJX23026.1]
CBM41+CBM41+GH13+CBM41+CBM41+CBM48+GH13 (1): L3X06_09535 [UJX22995.1]
CBM48+GH13 (1): L3X06_04420 (GlgB) [UJX23883.1]
CBM50 (2): L3X06_10010 [UJX24059.1]; L3X06_01175 [UJX23289.1]
CBM68+CBM48+GH13 (1): L3X06_09860 (fragment) [UJX23053.1]

The entry described above is Streptococcus suis LSM157.